MapMan bin: Phytohormone action > brassinosteroid > perception and signal transduction > scaffold protein (TTL)
Species: Digitaria exilis
Database: MapMan bin assignment (PLAZA 5.0)
Identifier: 11.3.2.5
Parent bin: Phytohormone action > brassinosteroid > perception and signal transduction

Genes assigned to this bin (6):
- Dexi3A01G0015050
- Dexi3B01G0015270
- Dexi5A01G0001790
- Dexi5A01G0020300
- Dexi5B01G0001830
- Dexi5B01G0020420
